L-histidine biosynthesis in Thiemannella venezuelensis

Class: Amino-acid biosynthesis. Proteins placed by automatic annotation (unreviewed entries).

Sub-pathway: L-histidine from 5-phospho-alpha-D-ribose 1-diphosphate
Step 1 of 9: ATP phosphoribosyltransferase (EC 2.4.2.17). Genes: hisG (FHS22_002679, A0A841D0Z6)
  1-(5-phospho-beta-D-ribosyl)-ATP + diphosphate = 5-phospho-alpha-D-ribose 1-diphosphate + ATP [RHEA:18473]
Step 2 of 9: phosphoribosyl-ATP diphosphatase (EC 3.6.1.31). Genes: hisE (FHS22_002680, A0A841CZI1)
  1-(5-phospho-beta-D-ribosyl)-ATP + H2O = 1-(5-phospho-beta-D-ribosyl)-5'-AMP + diphosphate + H(+) [RHEA:22828]
Step 3 of 9: phosphoribosyl-AMP cyclohydrolase (EC 3.5.4.19); phosphoribosyl-ATP diphosphatase (EC 3.6.1.31). Genes: hisI (FHS22_004049, A0A841D9F5)
  1-(5-phospho-beta-D-ribosyl)-5'-AMP + H2O = 1-(5-phospho-beta-D-ribosyl)-5-[(5-phospho-beta-D-ribosylamino)methylideneamino]imidazole-4-carboxamide [RHEA:20049]
  1-(5-phospho-beta-D-ribosyl)-ATP + H2O = 1-(5-phospho-beta-D-ribosyl)-5'-AMP + diphosphate + H(+) [RHEA:22828]
Step 4 of 9: 1-(5-phosphoribosyl)-5-[(5-phosphoribosylamino)methylideneamino]imidazole-4-carboxamide isomerase (EC 5.3.1.16). Genes: hisA (FHS22_004066, A0A841D284)
  1-(5-phospho-beta-D-ribosyl)-5-[(5-phospho-beta-D-ribosylamino)methylideneamino]imidazole-4-carboxamide = 5-[(5-phospho-1-deoxy-D-ribulos-1-ylimino)methylamino]-1-(5-phospho-beta-D-ribosyl)imidazole-4-carboxamide [RHEA:15469]
Step 5 of 9: imidazole glycerol-phosphate synthase (EC 4.3.2.10). Genes: hisF (FHS22_004064, A0A841D4L3)
  5-[(5-phospho-1-deoxy-D-ribulos-1-ylimino)methylamino]-1-(5-phospho-beta-D-ribosyl)imidazole-4-carboxamide + L-glutamine = D-erythro-1-(imidazol-4-yl)glycerol 3-phosphate + 5-amino-1-(5-phospho-beta-D-ribosyl)imidazole-4-carboxamide + L-glutamate + H(+) [RHEA:24793]
Step 5 of 9: imidazole glycerol-phosphate synthase (EC 4.3.2.10); glutaminase (EC 3.5.1.2). Genes: hisH (FHS22_004068, A0A841D8G6)
  5-[(5-phospho-1-deoxy-D-ribulos-1-ylimino)methylamino]-1-(5-phospho-beta-D-ribosyl)imidazole-4-carboxamide + L-glutamine = D-erythro-1-(imidazol-4-yl)glycerol 3-phosphate + 5-amino-1-(5-phospho-beta-D-ribosyl)imidazole-4-carboxamide + L-glutamate + H(+) [RHEA:24793]
  L-glutamine + H2O = L-glutamate + NH4(+) [RHEA:15889]
Step 6 of 9: imidazoleglycerol-phosphate dehydratase (EC 4.2.1.19). Genes: hisB (FHS22_004070, A0A841DBP6)
  D-erythro-1-(imidazol-4-yl)glycerol 3-phosphate = 3-(imidazol-4-yl)-2-oxopropyl phosphate + H2O [RHEA:11040]
Step 7 of 9: histidinol-phosphate transaminase (EC 2.6.1.9). Genes: hisC (FHS22_004072, A0A841D8Y6)
  L-histidinol phosphate + 2-oxoglutarate = 3-(imidazol-4-yl)-2-oxopropyl phosphate + L-glutamate [RHEA:23744]
Step 8 of 9: histidinol-phosphatase (EC 3.1.3.15). Genes: FHS22_003186 (A0A841D5X3), FHS22_005618 (A0A841DC26)
  L-histidinol phosphate + H2O = L-histidinol + phosphate [RHEA:14465]
Step 9 of 9: histidinol dehydrogenase (EC 1.1.1.23). Genes: hisD (FHS22_004073, A0A841D5N2)
  L-histidinol + 2 NAD(+) + H2O = L-histidine + 2 NADH + 3 H(+) [RHEA:20641]
